MapMan bin: Protein translocation > chloroplast > inner envelope TIC translocation system
Species: Trochodendron aralioides
Database: MapMan bin assignment (PLAZA 5.0)
Identifier: 23.1.3
Parent bin: Protein translocation > chloroplast
Child terms with annotated genes: Protein translocation > chloroplast > inner envelope TIC translocation system > TIC-20 complex (5); Protein translocation > chloroplast > inner envelope TIC translocation system > translocation channel (Tic110) (3); Protein translocation > chloroplast > inner envelope TIC translocation system > co-chaperone (Tic40) (1); Protein translocation > chloroplast > inner envelope TIC translocation system > AAA-ATPase motor complex (8); Protein translocation > chloroplast > inner envelope TIC translocation system > redox regulon complex (4); Protein translocation > chloroplast > inner envelope TIC translocation system > regulatory factor (Tic22) (2); Protein translocation > chloroplast > inner envelope TIC translocation system > TOC-TIC interconnecting protein (Tic236) (1)

Protein translocation > chloroplast > inner envelope TIC translocation system > TIC-20 complex (5):
TAR633G2799, TAR623G0382, TAR633G1736, TAR633G1337, TAR625G0345

Protein translocation > chloroplast > inner envelope TIC translocation system > translocation channel (Tic110) (3):
- TAR623G1445
- TAR624G1267
- TAR369G0201

Protein translocation > chloroplast > inner envelope TIC translocation system > co-chaperone (Tic40) (1):
- TAR381G0816

Protein translocation > chloroplast > inner envelope TIC translocation system > AAA-ATPase motor complex (8):
TAR374G1511, TAR374G1626, TAR383G0379, TAR622G1224, TAR624G1089, TAR625G0260, TAR627G0133, TAR629G3257

Protein translocation > chloroplast > inner envelope TIC translocation system > redox regulon complex (4):
TAR629G1193, TAR374G0966, TAR626G1257, TAR628G1306

Protein translocation > chloroplast > inner envelope TIC translocation system > regulatory factor (Tic22) (2):
TAR362G0375, TAR628G0976

Protein translocation > chloroplast > inner envelope TIC translocation system > TOC-TIC interconnecting protein (Tic236) (1):
- TAR383G0906
